L-isoleucine biosynthesis in Chitinophaga barathri

Class: Amino-acid biosynthesis. Proteins placed by automatic annotation (unreviewed entries).

Sub-pathway: 2-oxobutanoate from L-threonine
Step 1 of 1: threonine ammonia-lyase (EC 4.3.1.19). Genes: ilvA (EG028_13375, A0A3N4MLR0)
  L-threonine = 2-oxobutanoate + NH4(+) [RHEA:22108]

Sub-pathway: L-isoleucine from 2-oxobutanoate
Step 1 of 4: acetolactate synthase (EC 2.2.1.6). Genes: ilvN (EG028_13365, A0A3N4MBW7), ilvB (EG028_13360, A0A3N4MGZ1)
  2 pyruvate + H(+) = (2S)-2-acetolactate + CO2 [RHEA:25249]
Step 3 of 4: dihydroxy-acid dehydratase (EC 4.2.1.9). Genes: ilvD (EG028_13355, A0A3N4MG64)
  (2R,3R)-2,3-dihydroxy-3-methylpentanoate = (S)-3-methyl-2-oxopentanoate + H2O [RHEA:27694]
  (2R)-2,3-dihydroxy-3-methylbutanoate = 3-methyl-2-oxobutanoate + H2O [RHEA:24809]
Step 4 of 4: branched-chain-amino-acid transaminase (EC 2.6.1.42). Genes: EG028_12020 (A0A3N4MH29)
  L-leucine + 2-oxoglutarate = 4-methyl-2-oxopentanoate + L-glutamate [RHEA:18321]
  L-isoleucine + 2-oxoglutarate = (S)-3-methyl-2-oxopentanoate + L-glutamate [RHEA:24801]
  L-valine + 2-oxoglutarate = 3-methyl-2-oxobutanoate + L-glutamate [RHEA:24813]
Step 4 of 4: branched-chain-amino-acid transaminase (EC 2.6.1.42). Genes: ilvE (EG028_13350, A0A3N4MC40)
  L-valine + 2-oxoglutarate = 3-methyl-2-oxobutanoate + L-glutamate [RHEA:24813]
  L-isoleucine + 2-oxoglutarate = (S)-3-methyl-2-oxopentanoate + L-glutamate [RHEA:24801]
  L-leucine + 2-oxoglutarate = 4-methyl-2-oxopentanoate + L-glutamate [RHEA:18321]

Not placed at a step:
Other members. Genes: ilvC (EG028_13370, A0A3N4MN13)
